Protein biosynthesis > organellar translation machinery > plastidial ribosome biogenesis > plastidial ribosome-associated proteome > RNA helicase *(RH22)
Solanum tuberosum, MapMan bin assignment (Mercator4 v7, UniTato)

Identifier: 17.6.2.4.6
Parent bin: Protein biosynthesis > organellar translation machinery > plastidial ribosome biogenesis > plastidial ribosome-associated proteome

Genes assigned to this bin (1):
- Soltu.DM.05G007650
